Pp3c21_18550 targets
Physcomitrella patens, PlantRegMap

Method: promoter scan with the factor's binding motif, no further support

Genes with the motif in their promoter (694):
Pp3c26_4130, Pp3c11_2890, Pp3c14_3700, Pp3c2_6980, Pp3c27_8070, Pp3s42_40, Pp3c10_7140, Pp3c13_13290, Pp3c7_22480, Pp3c21_12920, Pp3s34_30, Pp3c16_11920, Pp3c2_14390, Pp3c23_2063, Pp3c16_10790, Pp3c3_23220, Pp3c26_1970, Pp3c5_15490, Pp3c8_7500, Pp3c2_33090, Pp3c16_13440, Pp3c3_5250, Pp3c11_15420, Pp3c19_17752, Pp3c1_12340,
Pp3c11_26970, Pp3c11_8770, Pp3c17_23250, Pp3c12_25670, Pp3c16_22830, Pp3c14_3970, Pp3c1_6010, Pp3c11_15250, Pp3c4_24350, Pp3c15_2540, Pp3c10_23650, Pp3c16_20960, Pp3c5_3740, Pp3c6_520, Pp3c22_6140, Pp3c15_15371, Pp3c4_17740, Pp3c7_12740, Pp3c27_8403, Pp3c6_8570, Pp3c10_17491, Pp3c6_8940, Pp3c11_7880, Pp3c18_3220, Pp3c1_36050,
Pp3c16_11530, Pp3c2_27280, Pp3c1_4270, Pp3c17_12480, Pp3c3_13210, Pp3c17_22080, Pp3c20_2910, Pp3c6_20020, Pp3c9_6480, Pp3c3_5810, Pp3c23_11160, Pp3c15_11580, Pp3c6_29160, Pp3c18_22120, Pp3c12_250, Pp3c8_9570, Pp3c13_1410, Pp3c5_16110, Pp3c3_6250, Pp3c2_38140, Pp3s32_500, Pp3c16_1090, Pp3c23_15100, Pp3c12_9030, Pp3c11_2330,
Pp3c10_2400, Pp3c9_17640, Pp3c8_5750, Pp3c18_4220, Pp3c16_2470, Pp3c19_11590, Pp3c10_8910, Pp3c2_24739, Pp3c14_15070, Pp3c11_7140, Pp3c1_19780, Pp3c25_2550, Pp3c9_21290, Pp3c13_15990, Pp3c10_12680, Pp3c20_9210, Pp3c3_2430, Pp3c9_24800, Pp3c17_5550, Pp3c14_22730, Pp3c10_20560, Pp3c25_14030, Pp3c16_20760, Pp3c12_2020, Pp3c10_14070,
Pp3c7_14690, Pp3c9_17290, Pp3c11_24450, Pp3c10_11740, Pp3c3_9350, Pp3c5_760, Pp3c23_100, Pp3c1_32040, Pp3c3_2570, Pp3c24_4680, Pp3c10_690, Pp3c6_7610, Pp3c1_19340, Pp3c17_20040, Pp3c23_19320, Pp3c22_3530, Pp3c1_13910, Pp3c26_11720, Pp3c4_31020, Pp3c3_25400, Pp3c2_33110, Pp3c3_22750, Pp3c11_15610, Pp3c14_18440, Pp3c11_12240,
Pp3c4_16120, Pp3c3_37810, Pp3c23_17090, Pp3c4_10300, Pp3c22_1560, Pp3c4_2230, Pp3c1_8210, Pp3c4_6740, Pp3c17_11060, Pp3c3_620, Pp3c19_17170, Pp3c7_20380, Pp3c19_21220, Pp3c22_13750, Pp3c22_19420, Pp3c8_820, Pp3c1_16820, Pp3c23_18690, Pp3c19_13410, Pp3c22_1519, Pp3c2_27810, Pp3c14_22830, Pp3c2_70, Pp3c23_11510, Pp3c15_11760,
Pp3c11_8650, Pp3c5_10580, Pp3c25_2680, Pp3c5_20870, Pp3c23_9300, Pp3c12_23070, Pp3s96_40, Pp3c3_35850, Pp3c4_350, Pp3c19_16780, Pp3c6_14200, Pp3c26_2630, Pp3c12_23880, Pp3c4_6900, Pp3c26_12710, Pp3c6_23570, Pp3c7_5710, Pp3c2_14501, Pp3c23_21930, Pp3c17_1030, Pp3c2_33230, Pp3c2_38470, Pp3c23_2580, Pp3c8_11750, Pp3c20_1230,
Pp3c3_14710, Pp3c5_18790, Pp3c18_10980, Pp3c8_3720, Pp3c7_2020, Pp3c13_2310, Pp3c24_6770, Pp3c5_9540, Pp3c10_13719, Pp3c13_2900, Pp3c3_24770, Pp3c23_20250, Pp3c16_12810, Pp3c1_8060, Pp3c19_11600, Pp3c1_41170, Pp3c22_13180, Pp3c17_23560, Pp3c23_7830, Pp3c13_15480, Pp3c3_20370, Pp3c5_18804, Pp3c11_25650, Pp3c5_1990, Pp3c9_2900,
Pp3c15_12010, Pp3c14_26520, Pp3c23_9430, Pp3c6_16240, Pp3c7_18360, Pp3c11_10690, Pp3c1_28210, Pp3c7_1700, Pp3c14_17420, Pp3c3_5230, Pp3c14_22010, Pp3c2_38410, Pp3c15_13560, Pp3c11_17182, Pp3c7_23100, Pp3c17_18158, Pp3c17_24080, Pp3c10_5430, Pp3c8_19000, Pp3c26_5830, Pp3c11_5720, Pp3c18_14580, Pp3c3_35300, Pp3c25_2340, Pp3c20_6540,
Pp3c25_12820, Pp3c2_38420, Pp3c12_24710, Pp3c3_37790, Pp3c1_38560, Pp3c16_18950, Pp3c19_19770, Pp3c7_26060, PprbcS1, Pp3c20_15801, Pp3c5_21420, Pp3c18_3810, Pp3s32_285, Pp3c13_21610, Pp3c7_5700, Pp3c4_17780, Pp3c23_2060, Pp3c20_6510, Pp3c14_9110, Pp3c2_14420, Pp3c11_12010, Pp3c10_19270, Pp3c11_4670, Pp3c12_9190, Pp3c21_5160,
Pp3c23_17060, Pp3c24_6740, Pp3c18_5160, Pp3c5_20030, Pp3c5_5280, Pp3c7_10030, Pp3c2_23040, Pp3c4_2660, Pp3c12_23023, Pp3c24_16331, Pp3c9_12520, Pp3c9_8900, Pp3c8_2090, Pp3c27_4310, Pp3c16_19260, Pp3c3_671, Pp3c13_2320, Pp3c7_4250, Pp3c18_7980, Pp3c11_6080, Pp3c6_29320, Pp3c9_10220, Pp3c26_619, Pp3c7_8270, Pp3c14_9150,
Pp3c14_1540, Pp3c13_3360, Pp3c7_20310, Pp3c7_22860, Pp3c17_4830, Pp3c2_1850, Pp3c19_9110, Pp3c20_9190, Pp3c18_9180, Pp3s34_40, Pp3c9_20840, Pp3c17_10880, Pp3c10_22120, Pp3c3_31110, Pp3c3_35880, Pp3c1_38330, Pp3c5_9940, Pp3c6_26770, Pp3c15_15340, Pp3c14_8590, Pp3c3_10800, Pp3c1_40640, Pp3c10_24230, Pp3c8_17050, Pp3c3_36400,
Pp3c6_18329, Pp3c14_14570, Pp3c5_8110, Pp3c6_8090, Pp3c10_4010, Pp3c20_1340, Pp3c3_4260, Pp3s96_30, Pp3c16_1000, Pp3c21_1800, Pp3c11_12310, Pp3c4_21960, Pp3c15_4260, Pp3c16_12900, Pp3c3_36940, Pp3c1_18250, Pp3c4_5730, Pp3c12_11880, Pp3c19_17750, Pp3c1_8830, Pp3c1_19950, Pp3s34_20, Pp3c14_14920, Pp3c15_7520, Pp3c6_7560,
Pp3c6_5840, Pp3c23_10430, Pp3c2_14370, Pp3c14_26240, Pp3c3_4970, Pp3c5_26470, Pp3c15_650, Pp3c1_34522, Pp3c16_10390, Pp3c1_18420, Pp3c3_5450, Pp3c7_9160, Pp3c4_26051, Pp3c3_9640, Pp3c7_2360, Pp3c10_5380, Pp3c8_7530, Pp3c24_15270, HFO, Pp3c12_17680, Pp3c24_16788, Pp3c2_14500, Pp3c8_6239, Pp3c4_24900, Pp3c14_3760,
Pp3c5_20035, Pp3c14_23260, Pp3c2_10670, Pp3c9_6600, Pp3c16_17902, Pp3c11_20550, Pp3c21_1940, Pp3c5_1840, Pp3c27_7750, Pp3c19_21230, Pp3c13_10540, Pp3c4_20180, Pp3c11_9240, Pp3c6_7400, Pp3c15_13440, Pp3c4_30018, Pp3c2_36900, Pp3c8_20540, Pp3c20_3591, Pp3c4_3800, Pp3c1_5678, Pp3c6_4020, Pp3c15_24070, Pp3c15_23810, Pp3c20_20960,
Pp3c17_20160, Pp3c21_12497, Pp3c12_19360, Pp3c3_9290, Pp3c3_28920, Pp3s42_50, Pp3c2_21270, Pp3c16_23790, Pp3c16_10120, Pp3c20_18120, Pp3c24_14849, Pp3c10_22770, Pp3c22_18310, Pp3c4_2640, Pp3c6_10500, Pp3c13_22390, Pp3c11_10950, Pp3c6_24810, Pp3c23_970, Pp3c20_4070, Pp3c21_7640, Pp3c11_12230, Pp3c4_30670, Pp3c5_15630, Pp3c4_22450,
Pp3c19_1630, Pp3c3_2440, Pp3c26_8350, Pp3c15_17240, Pp3c4_360, Pp3c12_17450, Pp3c12_25130, Pp3c14_4310, Pp3c5_28010, Pp3c13_16620, Pp3c2_34670, Pp3c25_11980, Pp3c10_5850, Pp3c20_16680, Pp3c23_18520, Pp3c6_5678, Pp3c23_5560, Pp3c21_10290, Pp3c22_11680, Pp3c22_6380, Pp3c9_24810, Pp3c9_20090, Pp3c18_21470, Pp3c17_190, Pp3c3_15220,
Pp3c16_12660, Pp3c3_36840, Pp3c4_29570, Pp3c4_27320, Pp3c6_24570, Pp3c10_9510, Pp3c21_4330, Pp3c18_22450, Pp3c19_5030, Pp3c15_4920, Pp3c3_36530, Pp3c11_13500, Pp3c26_2640, Pp3c16_19100, Pp3c17_18270, Pp3c10_17370, Pp3c25_7220, Pp3c2_31200, Pp3c19_12500, Pp3c19_21240, Pp3c17_13510, Pp3c13_6570, Pp3c10_7710, Pp3c14_6730, Pp3c27_8130,
Pp3c3_33990, Pp3c5_24570, Pp3c2_23680, Pp3c14_1520, Pp3c6_320, Pp3c2_35720, Pp3c4_16020, Pp3c15_2990, Pp3c25_14870, Pp3c11_21350, Pp3c12_25250, Pp3c3_33090, Pp3c23_10441, Pp3c5_10600, Pp3c11_15920, Pp3c15_23350, Pp3c17_14700, Pp3c23_4470, Pp3c8_11900, Pp3c2_20608, Pp3c16_15880, Pp3c18_14800, Pp3c2_2520, Pp3c6_8700, Pp3c12_17673,
Pp3c19_7220, Pp3c11_17060, Pp3c22_14990, Pp3c1_37450, Pp3c1_2161, Pp3c11_25640, Pp3c27_7790, Pp3s127_20, Pp3c2_38330, Pp3c15_3420, Pp3c12_18130, Pp3c11_18190, Pp3c5_4140, Pp3c10_2390, Pp3c26_15740, Pp3c8_5810, Pp3c14_20240, Pp3c7_20890, Pp3c16_6270, Pp3c18_22270, Pp3c4_1180, Pp3c14_10320, Pp3c23_17460, Pp3c9_7080, Pp3c23_2890,
Pp3c20_20300, Pp3c3_33390, Pp3c3_36952, Pp3c10_4420, Pp3c21_11130, Pp3c26_15760, Pp3c8_3540, Pp3c1_41130, Pp3c19_6820, Pp3c4_16440, Pp3c16_18789, Pp3c1_11130, Pp3c8_6310, Pp3c12_24872, Pp3c9_1790, Pp3c14_13090, Pp3c6_10501, Pp3c14_12430, Pp3c27_7840, Pp3c2_30100, Pp3c13_12420, Pp3c2_6220, Pp3c7_5880, Pp3c16_4158, Pp3c22_19430,
Pp3c16_2080, Pp3c22_210, Pp3c14_19090, Pp3c3_2340, Pp3c13_16250, Pp3c5_24580, Pp3c17_17970, Pp3c24_13380, Pp3c7_15720, Pp3c7_5960, Pp3c14_23380, Pp3c1_41480, Pp3c15_5610, Pp3c16_3750, Pp3c5_28020, Pp3c17_15260, Pp3c13_6150, Pp3c10_17500, Pp3c2_4880, Pp3c1_7880, Pp3c9_20530, Pp3c9_14090, Pp3c5_12020, Pp3c22_22416, Pp3c21_5710,
Pp3c19_21450, Pp3c6_11980, Pp3c2_29020, Pp3c15_23830, Pp3c6_1200, Pp3c22_17930, Pp3c20_13280, Pp3c14_2280, Pp3c23_12440, Pp3c25_6190, Pp3c14_7930, Pp3c3_2634, Pp3c15_4110, Pp3c6_15559, Pp3c19_5890, Pp3c10_9730, Pp3c2_27470, Pp3c15_23812, Pp3c19_11510, Pp3c23_920, Pp3c8_890, Pp3c8_9930, Pp3c11_24550, Pp3c4_19530, Pp3c1_10120,
Pp3c23_18220, Pp3c14_22320, Pp3c15_14500, Pp3c6_4335, Pp3c9_14940, Pp3c14_5220, Pp3c3_37350, Pp3c25_8840, Pp3c20_21810, Pp3c18_21490, Pp3c10_19810, Pp3c7_770, Pp3c14_6070, Pp3c19_12090, Pp3c15_10670, Pp3c11_24910, Pp3c21_6960, Pp3c12_10600, Pp3c24_5990, Pp3c24_13449, Pp3c16_20770, Pp3c4_5560, Pp3c8_12170, Pp3c15_17330, Pp3c13_24550,
Pp3c2_28530, Pp3c2_10449, Pp3c3_4270, Pp3c6_26010, Pp3c11_19460, Pp3c18_8960, Pp3c20_5750, Pp3c3_14160, Pp3c20_20284, Pp3c7_5480, Pp3c7_23730, Pp3c18_8640, Pp3c15_7010, Pp3c17_15280, MED6, Pp3c23_16939, Pp3c18_2650, Pp3c13_15736, Pp3c1_37080, Pp3c1_32630, Pp3c14_25160, Pp3c2_16690, Pp3c14_11960, Pp3c2_4960, Pp3c11_23198,
Pp3c21_11200, Pp3c3_26430, Pp3c24_20910, Pp3c3_2690, Pp3c21_7840, Pp3c18_19638, Pp3c6_10670, Pp3c11_2930, Pp3c7_27070, Pp3c19_9639, Pp3c11_21630, Pp3c15_20260, Pp3c10_24220, Pp3c24_3000, Pp3c2_17490, Pp3c16_6500, Pp3c2_9870, Pp3c6_10310, Pp3c20_20260, Pp3c2_29420, Pp3c2_17560, Pp3c26_4960, Pp3c20_5680, Pp3c4_11550, Pp3c20_20440,
Pp3c22_1210, Pp3c20_7950, Pp3c21_11220, Pp3c3_500, Pp3c8_2888, Pp3c12_4190, Pp3c14_4070, Pp3c18_18040, Pp3c1_34520, Pp3c1_39470, Pp3c1_8440, Pp3c6_12170, Pp3c8_450, Pp3c10_1180, Pp3c5_9410, Pp3c4_17980, Pp3c2_6060, Pp3c1_8910, Pp3c16_11670, Pp3c14_24370, Pp3c2_32300, Pp3c14_1530, Pp3c7_25560, Pp3c5_15760, Pp3c21_9430,
Pp3c16_10470, Pp3c12_8780, Pp3c15_20230, Pp3c17_5130, Pp3c21_20320, Pp3c4_16430, Pp3c3_27510, Pp3c15_3410, Pp3c13_4050, Pp3c12_21571, Pp3c14_16130, Pp3c23_12500, Pp3c15_5550, Pp3c12_21600, Pp3c24_19140, Pp3c6_23220, Pp3c7_24300, Pp3c15_3019, Pp3c21_7000
